Organism: Brenneria goodwinii FRB141, genome GCF_002291445.1 (Gammaproteobacteria); 8 of 8 orthologous groups of one pathway present.

- Zwf, Glucose-6-phosphate dehydrogenase (COG0364; EC 1.1.1.49): AWC36_RS08975 (WP_095834196.1, 491 aa)
  D-glucose 6-phosphate + NADP(+) = 6-phospho-D-glucono-1,5-lactone + NADPH + H(+)
- Pgl, 6-phosphogluconolactonase (COG0363; EC 3.1.1.31): AWC36_RS12305 (WP_095834554.1, 266 aa)
  6-phospho-D-glucono-1,5-lactone + H2O = 6-phospho-D-gluconate + H(+)
- Gnd, 6-phosphogluconate dehydrogenase (COG0362; EC 1.1.1.44): AWC36_RS11765 (WP_095834508.1, 468 aa)
  6-phospho-D-gluconate + NADP(+) = D-ribulose 5-phosphate + CO2 + NADPH
- Rpe, Ribulose-5-phosphate 3-epimerase (COG0036; EC 5.1.3.1): AWC36_RS21210 (WP_048637210.1, 225 aa)
  D-ribulose 5-phosphate = D-xylulose 5-phosphate
- RpiA, Ribose 5-phosphate isomerase A (COG0120; EC 5.3.1.6): AWC36_RS22760 (WP_048639791.1, 218 aa)
  aldehydo-D-ribose 5-phosphate = D-ribulose 5-phosphate
- RpiB, Ribose 5-phosphate isomerase B (COG0698; EC 5.3.1.6): AWC36_RS04360 (WP_048638312.1, 159 aa), AWC36_RS05355 (WP_095833827.1, 212 aa)
  aldehydo-D-ribose 5-phosphate = D-ribulose 5-phosphate
- TktA, Transketolase (COG0021; EC 2.2.1.1): AWC36_RS04370 (WP_095833697.1, 506 aa), AWC36_RS22470 (WP_048637396.1, 664 aa)
  D-sedoheptulose 7-phosphate + D-glyceraldehyde 3-phosphate = aldehydo-D-ribose 5-phosphate + D-xylulose 5-phosphate
- TalB, Transaldolase (COG0176; EC 2.2.1.2): AWC36_RS04365 (WP_095833696.1, 326 aa), AWC36_RS10400 (WP_095834337.1, 220 aa), AWC36_RS22845 (WP_048637427.1, 317 aa)
  D-sedoheptulose 7-phosphate + D-glyceraldehyde 3-phosphate = D-erythrose 4-phosphate + beta-D-fructose 6-phosphate

Pathway or system: Pentose phosphate pathway.
